L-homocysteine biosynthesis in Oxynema acuminatum PCC 6304

Class: Amino-acid biosynthesis. Proteins placed by automatic annotation (unreviewed entries).

Sub-pathway: L-homocysteine from S-adenosyl-L-homocysteine
Step 1 of 1: adenosylhomocysteinase (EC 3.13.2.1). Genes: ahcY (Oscil6304_3340, K9TL86)
  S-adenosyl-L-homocysteine + H2O = L-homocysteine + adenosine [RHEA:21708]
